Pathway: Pantothenate and CoA biosynthesis - Christiangramia sp. OXR-203
KEGG pathway chrn00770
Organism: Christiangramia sp. OXR-203 (Prokaryotes > Bacteria > Bacteroidota > Christiangramia)
The steps and any description are KEGG's general ones. This genome's genes are matched to them by orthology.
Only part of this genome's gene assignments is listed here.
Class: Metabolism > Metabolism of cofactors and vitamins

Reactions:
- 3-Methyl-2-oxobutanoic acid => 2-Dehydropantoate. 5,10-Methylenetetrahydrofolate + 3-Methyl-2-oxobutanoic acid + H2O <=> Tetrahydrofolate + 2-Dehydropantoate (R01226, EC 2.1.2.11). Catalysed by 3-methyl-2-oxobutanoate hydroxymethyltransferase: panB (T8I65_05430).
- L-Aspartate => beta-Alanine. L-Aspartate <=> beta-Alanine + CO2 (R00489, EC 4.1.1.11). Catalysed by aspartate 1-decarboxylase: panD (T8I65_15085).
